D-alanine biosynthesis in Marihabitans asiaticum

Class: Amino-acid biosynthesis. Proteins placed by automatic annotation (unreviewed entries).

Sub-pathway: D-alanine from L-alanine
Step 1 of 1: alanine racemase (EC 5.1.1.1). Genes: FB557_1089 (A0A560WD88)
  L-alanine = D-alanine [RHEA:20249]
